One subsystem of AGORA2 Escherichia coli ERR2221221, a genome-scale metabolic model of Escherichia coli ERR2221221, version 2.01: 456 reactions (part 1 of 2).

reaction | equation | compartment | EC | gene rule | PMID
1,5-Diaminopentane diffusion extracellular to periplasm | 1,5-Diaminopentane [extracellular space] ⇌ 1,5-Diaminopentane [periplasm] | several | - | - | -
Lysine/Cadaverine antiporter, periplasmatic | 1,5-Diaminopentane [cytosol] + H+ [periplasm] + L-lysine [periplasm] ⇌ 1,5-Diaminopentane [periplasm] + H+ [cytosol] + L-lysine [cytosol] | several | - | - | -
L-lysine reversible transport via proton symport, periplasmatic | H+ [periplasm] + L-lysine [periplasm] ⇌ H+ [cytosol] + L-lysine [cytosol] | several | - | - | -
L-lysine transport out via proton antiport (cytoplasm to extracellular), periplasmatic | H+ [periplasm] + L-lysine [cytosol] → H+ [cytosol] + L-lysine [periplasm] | several | - | - | -
L-lysine diffusion extracellular to periplasm | L-lysine [extracellular space] ⇌ L-lysine [periplasm] | several | - | - | -
L-lysine transport via ABC system, periplasmatic | ATP [cytosol] + H2O [cytosol] + L-lysine [periplasm] → ADP [cytosol] + H+ [cytosol] + L-lysine [cytosol] + phosphate [cytosol] | several | 3.6.3.21 | - | -
1,5-Diaminopentane (cadaverine) export, periplasmatic | 1,5-Diaminopentane [cytosol] → 1,5-Diaminopentane [periplasm] | several | - | - | -
meso-2,6-Diaminoheptanedioate diffusion extracellular to periplasm | meso-2,6-Diaminoheptanedioate [extracellular space] ⇌ meso-2,6-Diaminoheptanedioate [periplasm] | several | - | - | -
meso-2,6-Diaminoheptanedioate transport via proton symport, reversible, periplasmatic | meso-2,6-Diaminoheptanedioate [periplasm] + H+ [periplasm] ⇌ meso-2,6-Diaminoheptanedioate [cytosol] + H+ [cytosol] | several | - | - | -
2-Dehydro-3-deoxy-D-gluconate diffusion extracellular to periplasm | 2-Dehydro-3-deoxy-D-gluconate [extracellular space] ⇌ 2-Dehydro-3-deoxy-D-gluconate [periplasm] | several | - | - | -
2-dehydro-3-deoxy-D-gluconate transport via proton symport, reversible, periplasmatic | 2-Dehydro-3-deoxy-D-gluconate [periplasm] + H+ [periplasm] ⇌ 2-Dehydro-3-deoxy-D-gluconate [cytosol] + H+ [cytosol] | several | - | - | -
2-Hydroxyphenylacetate diffusion extracellular to periplasm | 2-Hydroxyphenylacetate [extracellular space] ⇌ 2-Hydroxyphenylacetate [periplasm] | several | - | - | -
2-Hydroxyphenylacetate transport in via proton symport reversible, periplasmatic | 2-Hydroxyphenylacetate [periplasm] + H+ [periplasm] ⇌ 2-Hydroxyphenylacetate [cytosol] + H+ [cytosol] | several | - | - | -
2-Oxobutanoate diffusion extracellular to periplasm | 2-Oxobutanoate [extracellular space] ⇌ 2-Oxobutanoate [periplasm] | several | - | - | -
2-Oxobutanoate transport via proton symport, reversible, periplasmatic | 2-Oxobutanoate [periplasm] + H+ [periplasm] ⇌ 2-Oxobutanoate [cytosol] + H+ [cytosol] | several | - | - | -
4-Aminobutanoate diffusion extracellular to periplasm | 4-Aminobutanoate [extracellular space] ⇌ 4-Aminobutanoate [periplasm] | several | - | - | -
4-aminobutyrate reversible transport in via proton symport, irreversible, periplasmatic | 4-Aminobutanoate [periplasm] + H+ [periplasm] → 4-Aminobutanoate [cytosol] + H+ [cytosol] | several | - | - | -
4-aminobutyrate/glutamate antiport, periplasmatic | 4-Aminobutanoate [cytosol] + L-glutamate [periplasm] ⇌ 4-Aminobutanoate [periplasm] + L-glutamate [cytosol] | several | - | - | -
4-Aminobenzoate diffusion extracellular to periplasm | 4-Aminobenzoate [extracellular space] ⇌ 4-Aminobenzoate [periplasm] | several | - | - | -
4-aminobenzoic acid transport via proton symport, periplasmatic | 4-Aminobenzoate [periplasm] + H+ [periplasm] → 4-Aminobenzoate [cytosol] + H+ [cytosol] | several | - | - | -
5-Methyltetrahydrofolate diffusion extracellular to periplasm | 5-Methyltetrahydrofolate [extracellular space] ⇌ 5-Methyltetrahydrofolate [periplasm] | several | - | - | -
7-Dehydrochenodeoxycholate diffusion extracellular to periplasm | 7-Dehydrochenodeoxycholate [extracellular space] ⇌ 7-Dehydrochenodeoxycholate [periplasm] | several | - | - | -
3alpha,12alpha-Dihydroxy-7-oxo-5beta-cholanate diffusion extracellular to periplasm | 3alpha,12alpha-Dihydroxy-7-oxo-5beta-cholanate [extracellular space] ⇌ 3alpha,12alpha-Dihydroxy-7-oxo-5beta-cholanate [periplasm] | several | - | - | -
Bile acid transport, 7-Dehydrocholate, periplasmatic | 3alpha,12alpha-Dihydroxy-7-oxo-5beta-cholanate [periplasm] + H+ [periplasm] ⇌ 3alpha,12alpha-Dihydroxy-7-oxo-5beta-cholanate [cytosol] + H+ [cytosol] | several | - | - | -
acetoacetate diffusion extracellular to periplasm | Acetoacetate [extracellular space] ⇌ Acetoacetate [periplasm] | several | - | - | -
Acetoacetate Transport via Proton Symport, periplasmatic | Acetoacetate [periplasm] + H+ [periplasm] ⇌ Acetoacetate [cytosol] + H+ [cytosol] | several | - | - | -
acetaldehyde diffusion extracellular to periplasm | Acetaldehyde [extracellular space] ⇌ Acetaldehyde [periplasm] | several | - | - | -
Acetaldehyde Reversible Transport, periplasmatic | Acetaldehyde [periplasm] ⇌ Acetaldehyde [cytosol] | several | - | - | -
N-acetyl-D-glucosamine diffusion extracellular to periplasm | N-acetyl-D-glucosamine [extracellular space] ⇌ N-acetyl-D-glucosamine [periplasm] | several | - | - | -
N-Acetyl-D-glucosamine transport via PEP:Pyr PTS, periplasmatic | N-acetyl-D-glucosamine [periplasm] + Phosphoenolpyruvate [cytosol] → N-acetyl-D-glucosamine 6-phosphate(2-) [cytosol] + Pyruvate [cytosol] | several | - | - | -
acetate diffusion extracellular to periplasm | Acetate [extracellular space] ⇌ Acetate [periplasm] | several | - | - | -
acetate transporter, periplasmatic | Acetate [periplasm] ⇌ Acetate [cytosol] | several | - | - | -
Adenosine diffusion extracellular to periplasm | Adenosine [extracellular space] ⇌ Adenosine [periplasm] | several | - | - | -
Adenosine Transport Cnt3, periplasmatic | Adenosine [periplasm] + H+ [periplasm] ⇌ Adenosine [cytosol] + H+ [cytosol] | several | - | - | -
Adenosylcobalamin diffusion extracellular to periplasm | Adenosylcobalamin [extracellular space] ⇌ Adenosylcobalamin [periplasm] | several | - | - | -
Adenosylcobalamin transport via ABC system, periplasmatic | Adenosylcobalamin [periplasm] + ATP [cytosol] + H2O [cytosol] → Adenosylcobalamin [cytosol] + ADP [cytosol] + H+ [cytosol] + phosphate [cytosol] | several | - | - | -
Release of B12 by SIMPle Diffusion, periplasmatic | Adenosylcobalamin [cytosol] → Adenosylcobalamin [periplasm] | several | - | - | -
2-Oxoglutarate diffusion extracellular to periplasm | 2-Oxoglutarate [extracellular space] ⇌ 2-Oxoglutarate [periplasm] | several | - | - | -
2-oxoglutarate reversible transport via symport, periplasmatic | 2-Oxoglutarate [periplasm] + H+ [periplasm] ⇌ 2-Oxoglutarate [cytosol] + H+ [cytosol] | several | - | - | -
L-alanyl-L-aspartate diffusion extracellular to periplasm | L-alanyl-L-aspartate [extracellular space] ⇌ L-alanyl-L-aspartate [periplasm] | several | - | - | -
L-alanyl-L-aspartate transport via ABC system, periplasmatic | L-alanyl-L-aspartate [periplasm] + ATP [cytosol] + H2O [cytosol] → ADP [cytosol] + L-alanyl-L-aspartate [cytosol] + H+ [cytosol] + phosphate [cytosol] | several | - | - | -
L-alanyl-L-glutamine diffusion extracellular to periplasm | L-alanyl-L-glutamine [extracellular space] ⇌ L-alanyl-L-glutamine [periplasm] | several | - | - | -
L-alanyl-L-glutamine transport via ABC system, periplasmatic | L-alanyl-L-glutamine [periplasm] + ATP [cytosol] + H2O [cytosol] → ADP [cytosol] + L-alanyl-L-glutamine [cytosol] + H+ [cytosol] + phosphate [cytosol] | several | - | - | -
L-alanyl-L-glutamate diffusion extracellular to periplasm | L-alanyl-L-glutamate [extracellular space] ⇌ L-alanyl-L-glutamate [periplasm] | several | - | - | -
L-alanyl-L-glutamate transport via ABC system, periplasmatic | L-alanyl-L-glutamate [periplasm] + ATP [cytosol] + H2O [cytosol] → ADP [cytosol] + L-alanyl-L-glutamate [cytosol] + H+ [cytosol] + phosphate [cytosol] | several | - | - | -
L-alanylglycine diffusion extracellular to periplasm | L-alanylglycine [extracellular space] ⇌ L-alanylglycine [periplasm] | several | - | - | -
L-alanylglycine transport via ABC system, periplasmatic | L-alanylglycine [periplasm] + ATP [cytosol] + H2O [cytosol] → ADP [cytosol] + L-alanylglycine [cytosol] + H+ [cytosol] + phosphate [cytosol] | several | - | - | -
L-alanyl-L-histidine diffusion extracellular to periplasm | L-alanyl-L-histidine [extracellular space] ⇌ L-alanyl-L-histidine [periplasm] | several | - | - | -
L-alanyl-L-histidine transport via ABC system, periplasmatic | L-alanyl-L-histidine [periplasm] + ATP [cytosol] + H2O [cytosol] → ADP [cytosol] + L-alanyl-L-histidine [cytosol] + H+ [cytosol] + phosphate [cytosol] | several | - | - | -
L-alanyl-L-leucine diffusion extracellular to periplasm | L-alanyl-L-leucine [extracellular space] ⇌ L-alanyl-L-leucine [periplasm] | several | - | - | -
L-alanyl-L-leucine transport via ABC system, periplasmatic | L-alanyl-L-leucine [periplasm] + ATP [cytosol] + H2O [cytosol] → ADP [cytosol] + L-alanyl-L-leucine [cytosol] + H+ [cytosol] + phosphate [cytosol] | several | - | - | -
L-alanyl-L-threonine diffusion extracellular to periplasm | L-alanyl-L-threonine [extracellular space] ⇌ L-alanyl-L-threonine [periplasm] | several | - | - | -
L-alanyl-L-threonine transport via ABC system, periplasmatic | L-alanyl-L-threonine [periplasm] + ATP [cytosol] + H2O [cytosol] → ADP [cytosol] + L-alanyl-L-threonine [cytosol] + H+ [cytosol] + phosphate [cytosol] | several | - | - | -
D-alanine diffusion extracellular to periplasm | D-alanine [extracellular space] ⇌ D-alanine [periplasm] | several | - | - | -
D-alanine transport in via proton symport (periplasm) | D-alanine [periplasm] + H+ [periplasm] → D-alanine [cytosol] + H+ [cytosol] | several | - | - | -
L-alanine diffusion extracellular to periplasm | L-alanine [extracellular space] ⇌ L-alanine [periplasm] | several | - | - | -
L-Alanine Reversible Transport via Proton Symport, periplasmatic | L-alanine [periplasm] + H+ [periplasm] ⇌ L-alanine [cytosol] + H+ [cytosol] | several | - | - | -
Allantoin diffusion extracellular to periplasm | Allantoin [extracellular space] ⇌ Allantoin [periplasm] | several | - | - | -
Allatoin transport in via proton symport, periplasmatic | Allantoin [periplasm] + H+ [periplasm] ⇌ Allantoin [cytosol] + H+ [cytosol] | several | - | - | -
L-arabinose diffusion extracellular to periplasm | L-arabinose [extracellular space] ⇌ L-arabinose [periplasm] | several | - | - | -
L-arabinose transport via ABC system, periplasmatic | L-arabinose [periplasm] + ATP [cytosol] + H2O [cytosol] → ADP [cytosol] + L-arabinose [cytosol] + H+ [cytosol] + phosphate [cytosol] | several | 3.6.3.17 | - | -
Arbutin diffusion extracellular to periplasm | Arbutin [extracellular space] ⇌ Arbutin [periplasm] | several | - | - | -
arbutin transport via PEP:Pyr PTS, periplasmatic | Arbutin [periplasm] + Phosphoenolpyruvate [cytosol] → Arbutin 6-phosphate [cytosol] + Pyruvate [cytosol] | several | - | - | -
L-arginine diffusion extracellular to periplasm | L-arginine [extracellular space] ⇌ L-arginine [periplasm] | several | - | - | -
L-arginine transport via ABC system, periplasmatic | L-arginine [periplasm] + ATP [cytosol] + H2O [cytosol] → ADP [cytosol] + L-arginine [cytosol] + H+ [cytosol] + phosphate [cytosol] | several | 3.6.3.21 | - | -
Y+Lat2 Utilized Transport, periplasmatic | L-arginine [periplasm] + Ornithine [cytosol] ⇌ L-arginine [cytosol] + Ornithine [periplasm] | several | - | - | -
ornithine transport via ABC system, periplasmatic | ATP [cytosol] + H2O [cytosol] + Ornithine [periplasm] → ADP [cytosol] + H+ [cytosol] + Ornithine [cytosol] + phosphate [cytosol] | several | 3.6.3.21 | - | -
putrescine/ornithine antiporter, periplasmatic | Ornithine [cytosol] + Putrescine [periplasm] ⇌ Ornithine [periplasm] + Putrescine [cytosol] | several | - | - | -
Ornithine diffusion extracellular to periplasm | Ornithine [extracellular space] ⇌ Ornithine [periplasm] | several | - | - | -
putrescine excretion (cytosol to extracellular), periplasmatic | Putrescine [cytosol] → Putrescine [periplasm] | several | - | - | -
Putrescine-ABC transport, periplasmatic | ATP [cytosol] + H2O [cytosol] + Putrescine [periplasm] → ADP [cytosol] + H+ [cytosol] + phosphate [cytosol] + Putrescine [cytosol] | several | 3.6.3.31 | - | -
putrescine transport in via proton symport, periplasmatic | H+ [periplasm] + Putrescine [periplasm] → H+ [cytosol] + Putrescine [cytosol] | several | - | - | -
Putrescine diffusion extracellular to periplasm | Putrescine [extracellular space] ⇌ Putrescine [periplasm] | several | - | - | -
L-asparagine diffusion extracellular to periplasm | L-asparagine [extracellular space] ⇌ L-asparagine [periplasm] | several | - | - | -
L-asparagine reversible transport via proton symport, periplasmatic | L-asparagine [periplasm] + H+ [periplasm] ⇌ L-asparagine [cytosol] + H+ [cytosol] | several | - | - | -
arsenite diffusion extracellular to periplasm | arsenite [extracellular space] ⇌ arsenite [periplasm] | several | - | - | -
arsenite transport via diffusion, periplasmatic | arsenite [periplasm] ⇌ arsenite [cytosol] | several | - | - | -
arsenate diffusion extracellular to periplasm | arsenate [extracellular space] ⇌ arsenate [periplasm] | several | - | - | -
Arsenate transport via permease, periplasmatic | arsenate [periplasm] ⇌ arsenate [cytosol] | several | - | - | -
L-aspartate diffusion extracellular to periplasm | L-aspartate [extracellular space] ⇌ L-aspartate [periplasm] | several | - | - | -
L-aspartate transport via ABC system, periplasmatic | L-aspartate [periplasm] + ATP [cytosol] + H2O [cytosol] → ADP [cytosol] + L-aspartate [cytosol] + H+ [cytosol] + phosphate [cytosol] | several | 3.6.3.21 | - | -
Aspartate transport via proton symport (2 H) irreversible, periplasmatic | L-aspartate [periplasm] + 2 H+ [periplasm] → L-aspartate [cytosol] + 2 H+ [cytosol] | several | - | - | -
L-asparate transport via proton symport (3 H), periplasmatic | L-aspartate [periplasm] + 3 H+ [periplasm] → L-aspartate [cytosol] + 3 H+ [cytosol] | several | - | - | -
Biotin diffusion extracellular to periplasm | Biotin [extracellular space] ⇌ Biotin [periplasm] | several | - | - | -
Biotin uptake via permease (reversible), periplasmatic | Biotin [periplasm] ⇌ Biotin [cytosol] | several | - | - | -
butanesulfonate diffusion extracellular to periplasm | butanesulfonate [extracellular space] ⇌ butanesulfonate [periplasm] | several | - | - | -
butanesulfonate transport via ABC system, periplasmatic | ATP [cytosol] + butanesulfonate [periplasm] + H2O [cytosol] → ADP [cytosol] + butanesulfonate [cytosol] + H+ [cytosol] + phosphate [cytosol] | several | - | - | -
butyrate diffusion extracellular to periplasm | Butyrate [extracellular space] ⇌ Butyrate [periplasm] | several | - | - | -
Butyrate Transport via Proton Symport, Reversible, periplasmatic | Butyrate [periplasm] + H+ [periplasm] ⇌ Butyrate [cytosol] + H+ [cytosol] | several | - | - | -
Benzamide transport via proton symport, periplasm | Benzamide [periplasm] + H+ [periplasm] ⇌ Benzamide [cytosol] + H+ [cytosol] | several | - | - | -
beta-glucuronidase reaction product export Benzoate, periplasmatic | benzoate [cytosol] → benzoate [periplasm] | several | - | - | -
benzoate diffusion extracellular to periplasm | benzoate [extracellular space] ⇌ benzoate [periplasm] | several | - | - | -
chenodeoxycholate diffusion extracellular to periplasm | chenodeoxycholate [extracellular space] ⇌ chenodeoxycholate [periplasm] | several | - | - | -
Bile acid transport, chenodeoxycholate, periplasmatic | chenodeoxycholate [periplasm] + H+ [periplasm] ⇌ chenodeoxycholate [cytosol] + H+ [cytosol] | several | - | - | -
calcium(2+) diffusion extracellular to periplasm | calcium(2+) [extracellular space] ⇌ calcium(2+) [periplasm] | several | 3.6.3.8 | - | -
Calcium transport via proton antiport, irreversible, periplasmatic | calcium(2+) [periplasm] + H+ [cytosol] → calcium(2+) [cytosol] + H+ [periplasm] | several | - | - | -
Cob(I)alamin diffusion extracellular to periplasm | Cob(I)alamin [extracellular space] ⇌ Cob(I)alamin [periplasm] | several | - | - | -
Cob(1)alamin transport via ABC system, periplasmatic | ATP [cytosol] + Cob(I)alamin [periplasm] + H2O [cytosol] → ADP [cytosol] + Cob(I)alamin [cytosol] + H+ [cytosol] + phosphate [cytosol] | several | 3.6.3.33 | - | -
Cobalamin secretion, periplasmatic | Cob(I)alamin [cytosol] → Cob(I)alamin [periplasm] | several | - | - | -
Cob(II)alamin diffusion extracellular to periplasm | Cob(II)alamin [extracellular space] ⇌ Cob(II)alamin [periplasm] | several | - | - | -
Cob(II)alamin transport via ABC system, periplasmatic | ATP [cytosol] + Cob(II)alamin [periplasm] + H2O [cytosol] → ADP [cytosol] + Cob(II)alamin [cytosol] + H+ [cytosol] + phosphate [cytosol] | several | - | - | -
cadmium transport out via ABC system, periplasmatic | ATP [cytosol] + Cadmium [cytosol] + H2O [cytosol] → ADP [cytosol] + Cadmium [periplasm] + H+ [cytosol] + phosphate [cytosol] | several | - | - | -
Cadmium diffusion extracellular to periplasm | Cadmium [extracellular space] ⇌ Cadmium [periplasm] | several | - | - | -
L-cysteinylglycine diffusion extracellular to periplasm | L-cysteinylglycine [extracellular space] ⇌ L-cysteinylglycine [periplasm] | several | - | - | -
L-cysteinylglycine transport via ABC system, periplasmatic | ATP [cytosol] + L-cysteinylglycine [periplasm] + H2O [cytosol] → ADP [cytosol] + L-cysteinylglycine [cytosol] + H+ [cytosol] + phosphate [cytosol] | several | - | - | -
Cholate diffusion extracellular to periplasm | Cholate [extracellular space] ⇌ Cholate [periplasm] | several | - | - | -
Bile acid transport, cholate, periplasmatic | Cholate [periplasm] + H+ [periplasm] ⇌ Cholate [cytosol] + H+ [cytosol] | several | - | - | -
Choline diffusion extracellular to periplasm | Choline [extracellular space] ⇌ Choline [periplasm] | several | - | - | -
choline transport via proton symport, reversible, periplasmatic | Choline [periplasm] + H+ [periplasm] ⇌ Choline [cytosol] + H+ [cytosol] | several | - | - | -
Citrate diffusion extracellular to periplasm | Citrate [extracellular space] ⇌ Citrate [periplasm] | several | - | - | -
Citrate transport via succinate antiport, periplasmatic | Citrate [periplasm] + Succinate [cytosol] ⇌ Citrate [cytosol] + Succinate [periplasm] | several | - | - | -
succinate transport via proton symport (2 H), periplasmatic | 2 H+ [periplasm] + Succinate [periplasm] → 2 H+ [cytosol] + Succinate [cytosol] | several | - | - | -
Succintate transport via proton symport (3 H), periplasmatic | 3 H+ [periplasm] + Succinate [periplasm] → 3 H+ [cytosol] + Succinate [cytosol] | several | - | - | -
Succinate diffusion extracellular to periplasm | Succinate [extracellular space] ⇌ Succinate [periplasm] | several | - | - | -
Chloride diffusion extracellular to periplasm | Chloride [extracellular space] ⇌ Chloride [periplasm] | several | - | - | -
Major Facilitator(MFS) TCDB:2.A.1.14.6, periplasmatic | Chloride [periplasm] ⇌ Chloride [cytosol] | several | - | - | -
carbon dioxide diffusion extracellular to periplasm | CO2 [extracellular space] ⇌ CO2 [periplasm] | several | - | - | -
CO2 Transporter via Diffusion, periplasmatic | CO2 [periplasm] ⇌ CO2 [cytosol] | several | - | - | -
Co2+ diffusion extracellular to periplasm | Co2+ [extracellular space] ⇌ Co2+ [periplasm] | several | - | - | -
cobalt transport in/out via permease (no H+), periplasmatic | Co2+ [cytosol] ⇌ Co2+ [periplasm] | several | - | - | -
L-Carnitine diffusion extracellular to periplasm | L-Carnitine [extracellular space] ⇌ L-Carnitine [periplasm] | several | - | - | -
Carnitine/butyrobetaine antiporter, periplasmatic | L-Carnitine [periplasm] + gamma-butyrobetaine [cytosol] ⇌ L-Carnitine [cytosol] + gamma-butyrobetaine [periplasm] | several | - | - | -
gamma-butyrobetaine diffusion extracellular to periplasm | gamma-butyrobetaine [extracellular space] ⇌ gamma-butyrobetaine [periplasm] | several | - | - | -
cytosine diffusion extracellular to periplasm | cytosine [extracellular space] ⇌ cytosine [periplasm] | several | - | - | -
cytosine transport in via proton symport, periplasmatic | cytosine [periplasm] + H+ [periplasm] → cytosine [cytosol] + H+ [cytosol] | several | - | - | -
crotonobetaine diffusion extracellular to periplasm | crotonobetaine [extracellular space] ⇌ crotonobetaine [periplasm] | several | - | - | -
Crotonobetaine transport, periplasmatic | crotonobetaine [cytosol] → crotonobetaine [periplasm] | several | - | - | -
Cu2+ diffusion extracellular to periplasm | Cu2+ [extracellular space] ⇌ Cu2+ [periplasm] | several | - | - | -
Copper transport via ABC system, periplasmatic | ATP [cytosol] + Cu2+ [periplasm] + H2O [cytosol] → ADP [cytosol] + Cu2+ [cytosol] + H+ [cytosol] + phosphate [cytosol] | several | - | - | -
Copper export via ATPase, periplasmatic | ATP [cytosol] + Cu2+ [cytosol] + H2O [cytosol] → ADP [cytosol] + Cu2+ [periplasm] + H+ [cytosol] + phosphate [cytosol] | several | - | - | -
Cyanate diffusion extracellular to periplasm | Cyanate [extracellular space] ⇌ Cyanate [periplasm] | several | - | - | -
Cyanate transport via proton symport, periplasmatic | Cyanate [periplasm] + H+ [periplasm] → Cyanate [cytosol] + H+ [cytosol] | several | - | - | -
Cytidine diffusion extracellular to periplasm | Cytidine [extracellular space] ⇌ Cytidine [periplasm] | several | - | - | -
cytidine transport in via proton symport, periplasmatic | Cytidine [periplasm] + H+ [periplasm] → Cytidine [cytosol] + H+ [cytosol] | several | - | - | -
Cytidine Transport in via Sodium Symport, periplasmatic | Cytidine [periplasm] + Sodium [periplasm] → Cytidine [cytosol] + Sodium [cytosol] | several | - | - | -
2-deoxyadenosine diffusion extracellular to periplasm | 2-deoxyadenosine [extracellular space] ⇌ 2-deoxyadenosine [periplasm] | several | - | - | -
deoxyadenosine transport in via proton symport reversible, periplasmatic | 2-deoxyadenosine [periplasm] + H+ [periplasm] ⇌ 2-deoxyadenosine [cytosol] + H+ [cytosol] | several | - | - | -
Deoxycytidine diffusion extracellular to periplasm | Deoxycytidine [extracellular space] ⇌ Deoxycytidine [periplasm] | several | - | - | -
deoxycytidine transport in via proton symport reversible, periplasmatic | Deoxycytidine [periplasm] + H+ [periplasm] ⇌ Deoxycytidine [cytosol] + H+ [cytosol] | several | - | - | -
Deoxyguanosine diffusion extracellular to periplasm | Deoxyguanosine [extracellular space] ⇌ Deoxyguanosine [periplasm] | several | - | - | -
deoxyguanosine transport in via proton symport, periplasmatic | Deoxyguanosine [periplasm] + H+ [periplasm] → Deoxyguanosine [cytosol] + H+ [cytosol] | several | - | - | -
2,3-dihydroxicinnamic acid diffusion extracellular to periplasm | 2,3-dihydroxicinnamic acid [extracellular space] ⇌ 2,3-dihydroxicinnamic acid [periplasm] | several | - | - | -
2,3-dihydroxicinnamic acid transport in via proton symport reversible, periplasmatic | 2,3-dihydroxicinnamic acid [periplasm] + H+ [periplasm] ⇌ 2,3-dihydroxicinnamic acid [cytosol] + H+ [cytosol] | several | - | - | -
3-(2,3-Dihydroxyphenyl)propanoate diffusion extracellular to periplasm | 3-(2,3-Dihydroxyphenyl)propanoate [extracellular space] ⇌ 3-(2,3-Dihydroxyphenyl)propanoate [periplasm] | several | - | - | -
3-(2,3-Dihydroxyphenyl)propanoate transport in via proton symport reversible, periplasmatic | 3-(2,3-Dihydroxyphenyl)propanoate [periplasm] + H+ [periplasm] ⇌ 3-(2,3-Dihydroxyphenyl)propanoate [cytosol] + H+ [cytosol] | several | - | - | -
Deoxyinosine diffusion extracellular to periplasm | Deoxyinosine [extracellular space] ⇌ Deoxyinosine [periplasm] | several | - | - | -
deoxyinosine transport in via proton symport, periplasmatic | Deoxyinosine [periplasm] + H+ [periplasm] → Deoxyinosine [cytosol] + H+ [cytosol] | several | - | - | -
Dimethylamine diffusion extracellular to periplasm | Dimethylamine [extracellular space] ⇌ Dimethylamine [periplasm] | several | - | - | -
Dimethylamine transport via proton symport, reversible, periplasmatic | Dimethylamine [periplasm] + H+ [periplasm] ⇌ Dimethylamine [cytosol] + H+ [cytosol] | several | - | - | -
2-deoxy-D-ribose diffusion extracellular to periplasm | 2-deoxy-D-ribose [extracellular space] ⇌ 2-deoxy-D-ribose [periplasm] | several | - | - | -
Deoxyribose transport via ABC system, periplasmatic | ATP [cytosol] + 2-deoxy-D-ribose [periplasm] + H2O [cytosol] → ADP [cytosol] + 2-deoxy-D-ribose [cytosol] + H+ [cytosol] + phosphate [cytosol] | several | - | - | -
Deoxyuridine diffusion extracellular to periplasm | Deoxyuridine [extracellular space] ⇌ Deoxyuridine [periplasm] | several | - | - | -
deoxyuridine transport in via proton symport, periplasmatic | Deoxyuridine [periplasm] + H+ [periplasm] → Deoxyuridine [cytosol] + H+ [cytosol] | several | - | - | -
etha[c] diffusion extracellular to periplasm | Ethanolamine [extracellular space] ⇌ Ethanolamine [periplasm] | several | - | - | -
Ethanolamine transport in via proton symport, periplasmatic | Ethanolamine [periplasm] + H+ [periplasm] → Ethanolamine [cytosol] + H+ [cytosol] | several | - | - | -
ethanesulfonate diffusion extracellular to periplasm | ethanesulfonate [extracellular space] ⇌ ethanesulfonate [periplasm] | several | - | - | -
ethanesulfonate transport via ABC system, periplasmatic | ATP [cytosol] + ethanesulfonate [periplasm] + H2O [cytosol] → ADP [cytosol] + ethanesulfonate [cytosol] + H+ [cytosol] + phosphate [cytosol] | several | - | - | -
ethanol diffusion extracellular to periplasm | Ethanol [extracellular space] ⇌ Ethanol [periplasm] | several | - | - | -
ethanol reversible transport via proton symport, periplasmatic | Ethanol [periplasm] + H+ [periplasm] ⇌ Ethanol [cytosol] + H+ [cytosol] | several | - | - | -
formaldehyde diffusion extracellular to periplasm | formaldehyde [extracellular space] ⇌ formaldehyde [periplasm] | several | - | - | -
Free Diffusion, periplasmatic | formaldehyde [periplasm] ⇌ formaldehyde [cytosol] | several | - | - | -
Fe2+ diffusion extracellular to periplasm | Fe2+ [extracellular space] ⇌ Fe2+ [periplasm] | several | - | - | -
iron (II) transport via ABC system, periplasmatic | ATP [cytosol] + Fe2+ [periplasm] + H2O [cytosol] → ADP [cytosol] + Fe2+ [cytosol] + H+ [cytosol] + phosphate [cytosol] | several | - | - | -
Fe3+ diffusion extracellular to periplasm | Fe3+ [extracellular space] ⇌ Fe3+ [periplasm] | several | - | - | -
iron (III) transport via ABC system, periplasmatic | ATP [cytosol] + Fe3+ [periplasm] + H2O [cytosol] → ADP [cytosol] + Fe3+ [cytosol] + H+ [cytosol] + phosphate [cytosol] | several | 3.6.3.30 | - | -
iron III transport, periplasmatic | Fe3+ [periplasm] → Fe3+ [cytosol] | several | - | - | -
Ferrichrome diffusion extracellular to periplasm | Ferrichrome [extracellular space] ⇌ Ferrichrome [periplasm] | several | - | - | -
Ferrichrome transport via ABC module, periplasmatic | ATP [cytosol] + Ferrichrome [periplasm] + H2O [cytosol] → ADP [cytosol] + Ferrichrome [cytosol] + H+ [cytosol] + phosphate [cytosol] | several | 3.6.3.34 | - | -
Folate secretion, periplasmatic | Folate [cytosol] → Folate [periplasm] | several | - | - | -
Folate diffusion extracellular to periplasm | Folate [extracellular space] ⇌ Folate [periplasm] | several | - | - | -
Formate diffusion extracellular to periplasm | Formate [extracellular space] ⇌ Formate [periplasm] | several | - | - | -
formate transport in via proton symport, periplasmatic | Formate [periplasm] + H+ [periplasm] ⇌ Formate [cytosol] + H+ [cytosol] | several | - | - | -
D-Fructuronate diffusion extracellular to periplasm | D-Fructuronate [extracellular space] ⇌ D-Fructuronate [periplasm] | several | - | - | -
D-fructuronate transport via proton symport, reversible, periplasmatic | D-Fructuronate [periplasm] + H+ [periplasm] ⇌ D-Fructuronate [cytosol] + H+ [cytosol] | several | - | - | -
D-Fructose diffusion extracellular to periplasm | D-Fructose [extracellular space] ⇌ D-Fructose [periplasm] | several | - | - | -
D-fructose transport via PEP:Pyr PTS, periplasmatic | D-Fructose [periplasm] + Phosphoenolpyruvate [cytosol] → D-Fructose 1-phosphate [cytosol] + Pyruvate [cytosol] | several | - | - | -
L-Fucose 1-phosphate diffusion extracellular to periplasm | L-Fucose 1-phosphate [extracellular space] ⇌ L-Fucose 1-phosphate [periplasm] | several | - | - | -
Fucose 1-phosphate transport via phosphate antiport, periplasmatic | L-Fucose 1-phosphate [periplasm] + 2 phosphate [cytosol] ⇌ L-Fucose 1-phosphate [cytosol] + 2 phosphate [periplasm] | several | - | - | -
Fumarate diffusion extracellular to periplasm | Fumarate [extracellular space] ⇌ Fumarate [periplasm] | several | - | - | -
Fumarate transport via proton symport (2 H), periplasmatic | Fumarate [periplasm] + 2 H+ [periplasm] → Fumarate [cytosol] + 2 H+ [cytosol] | several | - | - | -
Fumarate transport via diffusion, periplasmatic | Fumarate [cytosol] ⇌ Fumarate [periplasm] | several | - | - | -
fumarate irreversible transport via symport, periplasmatic | Fumarate [periplasm] + H+ [periplasm] → Fumarate [cytosol] + H+ [cytosol] | several | - | - | -
D-Glucose 6-phosphate diffusion extracellular to periplasm | D-Glucose 6-phosphate [extracellular space] ⇌ D-Glucose 6-phosphate [periplasm] | several | - | - | -
Glucose-6-phosphate transport via phosphate antiport, periplasmatic | D-Glucose 6-phosphate [periplasm] + 2 phosphate [cytosol] → D-Glucose 6-phosphate [cytosol] + 2 phosphate [periplasm] | several | - | - | -
D-Galactonate diffusion extracellular to periplasm | D-Galactonate [extracellular space] ⇌ D-Galactonate [periplasm] | several | - | - | -
D-galactonate transport via proton symport, reversible, periplasmatic | D-Galactonate [periplasm] + H+ [periplasm] ⇌ D-Galactonate [cytosol] + H+ [cytosol] | several | - | - | -
D-Galactarate diffusion extracellular to periplasm | D-Galactarate [extracellular space] ⇌ D-Galactarate [periplasm] | several | - | - | -
galactarate transport in via proton symport, periplasmatic | D-Galactarate [periplasm] + H+ [periplasm] ⇌ D-Galactarate [cytosol] + H+ [cytosol] | several | - | - | -
galactitol diffusion extracellular to periplasm | galactitol [extracellular space] ⇌ galactitol [periplasm] | several | - | - | -
Galactitol transport via PEP:Pyr PTS, periplasmatic | galactitol [periplasm] + Phosphoenolpyruvate [cytosol] → Galactitol 1-phosphate [cytosol] + Pyruvate [cytosol] | several | - | - | -
galacturonate transport in via proton symport, periplasmatic | D-Galacturonate [cytosol] + H+ [cytosol] ⇌ D-Galacturonate [periplasm] + H+ [periplasm] | several | - | - | -
D-Galacturonate diffusion extracellular to periplasm | D-Galacturonate [extracellular space] ⇌ D-Galacturonate [periplasm] | several | - | - | -
D-Galactose diffusion extracellular to periplasm | D-Galactose [extracellular space] ⇌ D-Galactose [periplasm] | several | - | - | -
D-galactose transport via ABC system, periplasmatic | ATP [cytosol] + D-Galactose [periplasm] + H2O [cytosol] → ADP [cytosol] + D-Galactose [cytosol] + H+ [cytosol] + phosphate [cytosol] | several | 3.6.3.17 | - | -
D-Galactose Transport via Proton Symport, periplasmatic | D-Galactose [periplasm] + 2 H+ [periplasm] ⇌ D-Galactose [cytosol] + 2 H+ [cytosol] | several | - | - | -
D-Glucosamine diffusion extracellular to periplasm | D-Glucosamine [extracellular space] ⇌ D-Glucosamine [periplasm] | several | - | - | -
D-glucosamine transport via PEP:Pyr PTS, periplasmatic | D-Glucosamine [periplasm] + Phosphoenolpyruvate [cytosol] → D-Glucosamine 6-phosphate [cytosol] + Pyruvate [cytosol] | several | - | - | -
gamma-butyrobetaine transport, periplasmatic | gamma-butyrobetaine [cytosol] → gamma-butyrobetaine [periplasm] | several | - | - | -
D-gluconate diffusion extracellular to periplasm | D-gluconate [extracellular space] ⇌ D-gluconate [periplasm] | several | - | - | -
D-gluconate transport via proton symport, reversible, periplasmatic | D-gluconate [periplasm] + H+ [periplasm] ⇌ D-gluconate [cytosol] + H+ [cytosol] | several | - | - | -
D-glucarate(2-) diffusion extracellular to periplasm | D-glucarate(2-) [extracellular space] ⇌ D-glucarate(2-) [periplasm] | several | - | - | -
glucarate transport in via proton symport, periplasmatic | D-glucarate(2-) [periplasm] + H+ [periplasm] ⇌ D-glucarate(2-) [cytosol] + H+ [cytosol] | several | - | - | -
D-glucuronate diffusion extracellular to periplasm | D-glucuronate [extracellular space] ⇌ D-glucuronate [periplasm] | several | - | - | -
glucuronate transport in via proton symport, periplasmatic | D-glucuronate [periplasm] + H+ [periplasm] ⇌ D-glucuronate [cytosol] + H+ [cytosol] | several | - | - | -
D-glucose diffusion extracellular to periplasm | D-glucose [extracellular space] ⇌ D-glucose [periplasm] | several | - | - | -
D-glucose transport via ABC system, periplasmatic | ATP [cytosol] + D-glucose [periplasm] + H2O [cytosol] → ADP [cytosol] + D-glucose [cytosol] + H+ [cytosol] + phosphate [cytosol] | several | 3.6.3.17 | - | -
D-glucose transport via PEP:Pyr PTS, periplasmatic | D-glucose [periplasm] + Phosphoenolpyruvate [cytosol] → D-Glucose 6-phosphate [cytosol] + Pyruvate [cytosol] | several | - | - | -
L-glutamine diffusion extracellular to periplasm | L-glutamine [extracellular space] ⇌ L-glutamine [periplasm] | several | - | - | -
L-glutamine transport via ABC system, periplasmatic | ATP [cytosol] + L-glutamine [periplasm] + H2O [cytosol] → ADP [cytosol] + L-glutamine [cytosol] + H+ [cytosol] + phosphate [cytosol] | several | 3.6.3.21 | - | -
L-glutamine reversible transport via proton symport, periplasmatic | L-glutamine [periplasm] + H+ [periplasm] ⇌ L-glutamine [cytosol] + H+ [cytosol] | several | - | - | -
L-glutamate diffusion extracellular to periplasm | L-glutamate [extracellular space] ⇌ L-glutamate [periplasm] | several | - | - | -
L-glutamate transport via ABC system, periplasmatic | ATP [cytosol] + L-glutamate [periplasm] + H2O [cytosol] → ADP [cytosol] + L-glutamate [cytosol] + H+ [cytosol] + phosphate [cytosol] | several | 3.6.3.21 | - | -
L-glutamate transport in via proton symport, periplasmatic | L-glutamate [periplasm] + H+ [periplasm] → L-glutamate [cytosol] + H+ [cytosol] | several | - | - | -
Major Facilitator (Mfs) Tcdb:2.A.18.6.3, periplasmatic | L-glutamate [periplasm] + Sodium [periplasm] → L-glutamate [cytosol] + Sodium [cytosol] | several | - | - | -
Glycyl-L-asparagine diffusion extracellular to periplasm | Glycyl-L-asparagine [extracellular space] ⇌ Glycyl-L-asparagine [periplasm] | several | - | - | -
Glycyl-L-asparagine transport via ABC system, periplasmatic | ATP [cytosol] + Glycyl-L-asparagine [periplasm] + H2O [cytosol] → ADP [cytosol] + Glycyl-L-asparagine [cytosol] + H+ [cytosol] + phosphate [cytosol] | several | - | - | -
Glycyl-L-aspartate diffusion extracellular to periplasm | Glycyl-L-aspartate [extracellular space] ⇌ Glycyl-L-aspartate [periplasm] | several | - | - | -
Glycyl-L-aspartate transport via ABC system, periplasmatic | ATP [cytosol] + Glycyl-L-aspartate [periplasm] + H2O [cytosol] → ADP [cytosol] + Glycyl-L-aspartate [cytosol] + H+ [cytosol] + phosphate [cytosol] | several | - | - | -
glycine betaine diffusion extracellular to periplasm | glycine betaine [extracellular space] ⇌ glycine betaine [periplasm] | several | - | - | -
Glycine betaine transport via ABC system, periplasmatic | ATP [cytosol] + glycine betaine [periplasm] + H2O [cytosol] → ADP [cytosol] + glycine betaine [cytosol] + H+ [cytosol] + phosphate [cytosol] | several | - | - | -
Glycine betaine transport via proton symport, reversible, periplasmatic | glycine betaine [periplasm] + H+ [periplasm] ⇌ glycine betaine [cytosol] + H+ [cytosol] | several | - | - | -
Glycerol 3-phosphate diffusion extracellular to periplasm | Glycerol 3-phosphate [extracellular space] ⇌ Glycerol 3-phosphate [periplasm] | several | - | - | -
sn-Glycerol 3-phosphate transport via ABC system, periplasmatic | ATP [cytosol] + Glycerol 3-phosphate [periplasm] + H2O [cytosol] → ADP [cytosol] + Glycerol 3-phosphate [cytosol] + H+ [cytosol] + phosphate [cytosol] | several | 3.6.3.20 | - | -
glycerol-3-phosphate transport in via proton symport irreversible, periplasmatic | Glycerol 3-phosphate [periplasm] + H+ [periplasm] → Glycerol 3-phosphate [cytosol] + H+ [cytosol] | several | - | - | -
glycolate diffusion extracellular to periplasm | glycolate [extracellular space] ⇌ glycolate [periplasm] | several | - | - | -
glycolate transport via proton symport, reversible, periplasmatic | glycolate [periplasm] + H+ [periplasm] ⇌ glycolate [cytosol] + H+ [cytosol] | several | - | - | -
Gly-Cys diffusion extracellular to periplasm | Gly-Cys [extracellular space] ⇌ Gly-Cys [periplasm] | several | - | - | -

Subsystem: Transport, periplasmatic